One subsystem of EMBL GEMs Bifidobacterium saguini DSM 23967, a genome-scale metabolic model of Bifidobacterium saguini DSM 23967: 7 reactions and 9 genes.
The model file names no subsystems; reactions are grouped by the subsystem or pathway that their identifiers have in BiGG, VMH, KEGG or MetaCyc, so a group may be only a fragment of its pathway.

- Acetate + ATP <-> Acetyl phosphate + ADP in the cytosol. Acetate kinase (EC 2.7.2.15), encoded by WP_033890389.1.
- Acetyl-CoA + Phosphate <-> Acetyl phosphate + CoA in the cytosol. Phosphotransacetylase (EC 2.3.1.8), encoded by WP_033890391.1.
- CoA + Pyruvate -> Acetyl-CoA + Formate in the cytosol. Pyruvate formate lyase (EC 2.3.1.54), encoded by WP_033891789.1 or (WP_033891787.1 and WP_033891789.1).
- Acetaldehyde + CoA + NAD+ <-> Acetyl-CoA + H+ + NADH in the cytosol. Acetaldehyde dehydrogenase (acetylating) (EC 1.2.1.10), encoded by WP_033890117.1 or WP_033890522.1 or (WP_033890585.1 and WP_033890954.1).
- Acetyl-CoA + 2 H+ + 2 NADH -> CoA + Ethanol + 2 NAD+ in the cytosol. Acetaldehyde dehydrogenase, encoded by WP_033890117.1.
- Ethanol + NAD+ <-> Acetaldehyde + H+ + NADH in the cytosol. Alcohol dehydrogenase (ethanol) (EC 1.1.1.71), encoded by WP_033889578.1 or WP_033890585.1.
- Acetaldehyde + H+ + NADH -> Ethanol + NAD+ in the cytosol. Alcohol dehydrogenase  reverse rxn  acetaldehyde   ethanol (EC 1.1.1.71), encoded by WP_033889578.1 or WP_033890117.1 or WP_033890585.1.

Subsystem: Pyruvate metabolism